Pathway: Homologous recombination - Cervus canadensis (wapiti)
KEGG pathway ccad03440
Organism: Cervus canadensis (wapiti) (Eukaryotes > Animals > Mammals > Artiodactyla)
Projected from a reference pathway through KEGG orthologs, so not all of it need apply to this organism.
Class: Genetic Information Processing > Replication and repair

Homologous recombination (HR) is essential for the accurate repair of DNA double-strand breaks (DSBs), potentially lethal lesions. HR takes place in the late S-G2 phase of the cell cycle and involves the generation of a single-stranded region of DNA, followed by strand invasion, formation of a Holliday junction, DNA synthesis using the intact strand as a template, branch migration and resolution. It is investigated that RecA/Rad51 family proteins play a central role. The breast cancer susceptibility protein Brca2 and the RecQ helicase BLM (Bloom syndrome mutated) are tumor suppressors that maintain genome integrity, at least in part, through HR.

Interactions and regulation (reference wiring, genes placed by orthology):
* ATM phosphorylates BRCA1.
* BRCA1 binds BRIP1, BARD1, RBBP8/122447985 [RBBP8] and ABRAXAS1.
* BRCA1 is linked to BRCA2 and SEM1 (relation type not given).
* RBBP8/122447985 [RBBP8] binds MRE11.
* BRIP1 binds TOPBP1.
* BRCA2 binds SEM1.
* RAD50 binds MRE11 and RBBP8/122447985 [RBBP8].
* RAD50 is linked to NBN (relation type not given).
* BABAM1 binds BABAM2, BRCC3/122423823 [BRCC3] and ABRAXAS1.
* BABAM1 is linked to UIMC1 (relation type not given).

Genes:
* SSBP1 (122438733): single-stranded DNA-binding protein, mitochondrial [K03111]
* RAD50 (122440152): DNA repair protein RAD50 isoform X1 [K10866; EC 3.6.-.-]
* MRE11 (122449987): double-strand break repair protein MRE11 isoform X1 [K10865]
* NBN (122450863): nibrin isoform X1 [K10867]
* ATM (122450584): serine-protein kinase ATM isoform X1 [K04728; EC 2.7.11.1]
* BRCA1 (122441015): breast cancer type 1 susceptibility protein isoform X1 [K10605; EC 2.3.2.27]
* BARD1 (122426526): BRCA1-associated RING domain protein 1 isoform X1 [K10683]
* 122447985: LOW QUALITY PROTEIN: DNA endonuclease RBBP8-like [K20773; EC 3.1.-.-]
* RBBP8 (122425656): DNA endonuclease RBBP8 isoform X1 [K20773; EC 3.1.-.-]
* BRIP1 (122450118): Fanconi anemia group J protein [K15362; EC 5.6.2.3]
* TOPBP1 (122445319): DNA topoisomerase 2-binding protein 1 isoform X1 [K10728]
* ABRAXAS1 (122428045): BRCA1-A complex subunit Abraxas 1 isoform X1 [K20774]
* UIMC1 (122440046): BRCA1-A complex subunit RAP80 isoform X1 [K20775]
* BABAM1 (122440698): BRISC and BRCA1-A complex member 1 [K20776]
* BABAM2 (122441919): BRISC and BRCA1-A complex member 2 isoform X1 [K12173]
* 122423823: lys-63-specific deubiquitinase BRCC36-like [K11864; EC 3.4.19.-]
* BRCC3 (122434368): lys-63-specific deubiquitinase BRCC36 isoform X1 [K11864; EC 3.4.19.-]
* BRCA2 (122447096): breast cancer type 2 susceptibility protein isoform X1 [K08775]
* SEM1 (122438119): 26S proteasome complex subunit SEM1 [K10881]
* RPA1 (122447615): replication protein A 70 kDa DNA-binding subunit [K07466]
* RPA2 (122426645): replication protein A 32 kDa subunit isoform X1 [K10739]
* RPA3 (122438133): replication protein A 14 kDa subunit [K10740]
* RPA4 (122434422): LOW QUALITY PROTEIN: replication protein A 30 kDa subunit [K10741]
* RAD51 (122443399): DNA repair protein RAD51 homolog 1 [K04482]
* RAD52 (122423907): DNA repair protein RAD52 homolog isoform X1 [K10873]
* RAD51B (122443786): DNA repair protein RAD51 homolog 2 [K10869]
* RAD51C (122450556): DNA repair protein RAD51 homolog 3 isoform X1 [K10870]
* RAD51D (122449403): DNA repair protein RAD51 homolog 4 isoform X1 [K10871]
* XRCC2 (122438895): DNA repair protein XRCC2 [K10879]
* 122423602: LOW QUALITY PROTEIN: DNA repair protein XRCC2-like [K10879]
* XRCC3 (122454763): DNA repair protein XRCC3 isoform X1 [K10880]
* RAD54L (122437031): DNA repair and recombination protein RAD54-like isoform X1 [K10875; EC 5.6.2.-]
* RAD54B (122451046): DNA repair and recombination protein RAD54B isoform X1 [K10877; EC 5.6.2.-]
* POLD1 (122420888): DNA polymerase delta catalytic subunit [K02327; EC 2.7.7.7]
* POLD2 (122438534): DNA polymerase delta subunit 2 [K02328]
* POLD3 (122449823): DNA polymerase delta subunit 3 isoform X1 [K03504]
* POLD4 (122431281): DNA polymerase delta subunit 4 [K03505]
* BLM (122455244): Bloom syndrome protein [K10901; EC 5.6.2.4]
* TOP3A (122444003): DNA topoisomerase 3-alpha [K03165; EC 5.6.2.1]
* TOP3B (122455317): DNA topoisomerase 3-beta-1 isoform X1 [K03165; EC 5.6.2.1]
* MUS81 (122430567): crossover junction endonuclease MUS81 [K08991; EC 3.1.22.-]
* EME1 (122443298): crossover junction endonuclease EME1 [K10882; EC 3.1.22.-]
